Cysteine and methionine metabolism - Aeromonas schubertii
KEGG pathway asr00270
Organism: Aeromonas schubertii (Prokaryotes > Bacteria > other Gammaproteobacteria > Aeromonas)
Derived from the reference map by orthology, which does not show that the pathway is active here.
Only part of this genome's gene assignments is listed here.
Class: Metabolism > Amino acid metabolism

## Methionine biosynthesis, aspartate => homoserine => methionine (module M00017, complete in this genome)
Step 1: L-Aspartate => 4-Phospho-L-aspartate. ATP + L-Aspartate <=> ADP + 4-Phospho-L-aspartate (R00480, EC 2.7.2.4). Catalysed by aspartate kinase: WL1483_4843, lysC (WL1483_546); bifunctional aspartokinase / homoserine dehydrogenase 1: thrA (WL1483_3647); bifunctional aspartokinase / homoserine dehydrogenase 2: metL (WL1483_482).
Step 2: 4-Phospho-L-aspartate => L-Aspartate 4-semialdehyde. L-Aspartate 4-semialdehyde + Orthophosphate + NADP+ <=> 4-Phospho-L-aspartate + NADPH + H+ (R02291, EC 1.2.1.11). Catalysed by aspartate-semialdehyde dehydrogenase: asd (WL1483_3674), asd (WL1483_762).
Step 3: L-Aspartate 4-semialdehyde <=> L-Homoserine. L-Homoserine + NAD+ <=> L-Aspartate 4-semialdehyde + NADH + H+ (R01773, EC 1.1.1.3). Catalysed by bifunctional aspartokinase / homoserine dehydrogenase 1: thrA; bifunctional aspartokinase / homoserine dehydrogenase 2: metL. Alternatively: L-Homoserine + NADP+ <=> L-Aspartate 4-semialdehyde + NADPH + H+ (R01775, EC 1.1.1.3). Catalysed by bifunctional aspartokinase / homoserine dehydrogenase 1: thrA; bifunctional aspartokinase / homoserine dehydrogenase 2: metL.
Step 4: L-Homoserine <=> O-Succinyl-L-homoserine. Succinyl-CoA + L-Homoserine <=> CoA + O-Succinyl-L-homoserine (R01777, EC 2.3.1.46). Catalysed by homoserine O-succinyltransferase/O-acetyltransferase: metA (WL1483_213).
Step 5: O-Succinyl-L-homoserine => L-Cystathionine. O-Succinyl-L-homoserine + L-Cysteine <=> L-Cystathionine + Succinate (R03260, EC 2.5.1.48). Catalysed by cystathionine gamma-synthase: metB (WL1483_1955).
Step 6: From the product of step 3: L-Homoserine => O-Phospho-L-homoserine. ATP + L-Homoserine <=> ADP + O-Phospho-L-homoserine (R01771, EC 2.7.1.39). Catalysed by homoserine kinase: thrB (WL1483_3188).
Step 7: O-Phospho-L-homoserine => L-Cystathionine. Reaction R13363.
Step 8: L-Cystathionine => L-Homocysteine. L-Cystathionine + H2O <=> L-Homocysteine + Ammonia + Pyruvate (R01286, EC 4.4.1.13). Catalysed by cysteine-S-conjugate beta-lyase: WL1483_1482, malY (WL1483_2807).
Step 9: L-Homocysteine => L-Methionine. 5-Methyltetrahydrofolate + L-Homocysteine <=> Tetrahydrofolate + L-Methionine (R00946, EC 2.1.1.13). Catalysed by 5-methyltetrahydrofolate--homocysteine methyltransferase: metH (WL1483_3947). Alternatively: 5-Methyltetrahydropteroyltri-L-glutamate + L-Homocysteine <=> Tetrahydropteroyltri-L-glutamate + L-Methionine (R04405, EC 2.1.1.14). Catalysed by 5-methyltetrahydropteroyltriglutamate--homocysteine methyltransferase: metE (WL1483_1765).

## Cysteine biosynthesis, serine => cysteine (module M00021, complete in this genome)
Step 1: L-Serine <=> O-Acetyl-L-serine. L-Serine + Acetyl-CoA <=> O-Acetyl-L-serine + CoA (R00586, EC 2.3.1.30). Catalysed by serine O-acetyltransferase: cysE (WL1483_1762).
Step 2: O-Acetyl-L-serine + Hydrogen sulfide => L-Cysteine. O-Acetyl-L-serine + Hydrogen sulfide <=> L-Cysteine + Acetate (R00897, EC 2.5.1.47). Catalysed by cysteine synthase: cysK (WL1483_2587).

## Cysteine biosynthesis, methionine => cysteine (module M00609, partly present)
Step 1: L-Methionine => S-Adenosyl-L-methionine. Orthophosphate + Diphosphate + S-Adenosyl-L-methionine <=> ATP + L-Methionine + H2O (R00177, EC 2.5.1.6). Catalysed by S-adenosylmethionine synthetase: metK (WL1483_2261).
Step 2: S-Adenosyl-L-methionine => S-Adenosyl-L-homocysteine. Reaction R10404.
Step 3: S-Adenosyl-L-homocysteine => S-Ribosyl-L-homocysteine. S-Adenosyl-L-homocysteine + H2O <=> S-Ribosyl-L-homocysteine + Adenine (R00194, EC 3.2.2.9). Catalysed by adenosylhomocysteine nucleosidase: mtnN (WL1483_3).
Step 4: S-Ribosyl-L-homocysteine => L-Homocysteine. S-Ribosyl-L-homocysteine <=> (S)-4,5-Dihydroxypentane-2,3-dione + L-Homocysteine (R01291, EC 4.4.1.21). Catalysed by S-ribosylhomocysteine lyase: luxS (WL1483_4060).
Step 5: L-Homocysteine => L-Cystathionine. Reaction R10305.
Step 6: L-Cystathionine <=> L-Cysteine. Reaction R01001.

## Further reactions
S-Adenosylmethioninamine => 5'-Methylthioadenosine. S-Adenosylmethioninamine + Putrescine <=> 5'-Methylthioadenosine + Spermidine (R01920, EC 2.5.1.16). Catalysed by spermidine synthase: WL1483_1908.
5'-Methylthioadenosine => 5-Methylthio-D-ribose. 5'-Methylthioadenosine + H2O <=> Adenine + 5-Methylthio-D-ribose (R01401, EC 3.2.2.9). Catalysed by adenosylhomocysteine nucleosidase: mtnN.
5'-Methylthioadenosine => S-Methyl-5-thio-D-ribose 1-phosphate. 5'-Methylthioadenosine + Orthophosphate <=> Adenine + S-Methyl-5-thio-D-ribose 1-phosphate (R01402, EC 2.4.2.28). Catalysed by purine-nucleoside/S-methyl-5'-thioadenosine phosphorylase / adenosine deaminase: WL1483_3335.
4-Methylthio-2-oxobutanoic acid => L-Methionine. 4-Methylthio-2-oxobutanoic acid + L-Glutamate <=> L-Methionine + 2-Oxoglutarate (R07396, EC 2.6.1.57). Catalysed by aromatic-amino-acid transaminase: tyrB (WL1483_3693).
S-Adenosyl-L-homocysteine => L-Homocysteine. S-Adenosyl-L-homocysteine + H2O <=> Adenosine + L-Homocysteine (R00192, EC 3.13.2.1). Catalysed by adenosylhomocysteinase: WL1483_4186.
L-Methionine => Methanethiol. L-Methionine + H2O <=> Methanethiol + Ammonia + 2-Oxobutanoate (R00654, EC 4.4.1.11). Catalysed by methionine-gamma-lyase: mdeA (WL1483_3315).
Methanethiol => L-Methionine. O-Acetyl-L-homoserine + Methanethiol <=> L-Methionine + Acetate (R00651, EC 2.5.1.49). Catalysed by O-acetylhomoserine (thiol)-lyase: WL1483_2893.
L-Homoserine => O-Acetyl-L-homoserine. Acetyl-CoA + L-Homoserine <=> CoA + O-Acetyl-L-homoserine (R01776, EC 2.3.1.31). Catalysed by homoserine O-succinyltransferase/O-acetyltransferase: metA.
O-Acetyl-L-homoserine => L-Homocysteine. O-Acetyl-L-homoserine + Hydrogen sulfide <=> L-Homocysteine + Acetate (R01287, EC 2.5.1.49). Catalysed by O-acetylhomoserine (thiol)-lyase: WL1483_2893.
O-Acetyl-L-homoserine => L-Homocysteine. O-Acetyl-L-homoserine + Thiosulfate + Thioredoxin + H+ <=> L-Homocysteine + Sulfite + Thioredoxin disulfide + Acetate (R02026). Catalysed by cystathionine gamma-synthase: metB; O-acetylhomoserine (thiol)-lyase: WL1483_2893.
O-Acetyl-L-homoserine => L-Cystathionine. O-Acetyl-L-homoserine + L-Cysteine <=> L-Cystathionine + Acetate (R03217, EC 2.5.1.48). Catalysed by cystathionine gamma-synthase: metB.
O-Succinyl-L-homoserine => 2-Oxobutanoate. O-Succinyl-L-homoserine + H2O <=> 2-Oxobutanoate + Succinate + Ammonia (R00999, EC 2.5.1.48). Catalysed by cystathionine gamma-synthase: metB.
2-Oxobutanoate <=> (S)-2-Aminobutanoate. (S)-2-Aminobutanoate + 2-Oxoglutarate <=> 2-Oxobutanoate + L-Glutamate (R10991, EC 2.6.1.42). Catalysed by branched-chain amino acid aminotransferase: ilvE (WL1483_2300).
(S)-2-Aminobutanoate => gamma-L-Glutamyl-L-2-aminobutyrate. ATP + L-Glutamate + (S)-2-Aminobutanoate <=> ADP + Orthophosphate + gamma-L-Glutamyl-L-2-aminobutyrate (R10993, EC 6.3.2.2). Catalysed by glutamate---cysteine ligase: gshA (WL1483_207).
O-Succinyl-L-homoserine => L-Homocysteine. O-Succinyl-L-homoserine + Hydrogen sulfide <=> L-Homocysteine + Succinate (R01288, EC 2.5.1.48). Catalysed by cystathionine gamma-synthase: metB.
L-Cysteine <=> Pyruvate. L-Cysteine + H2O <=> Hydrogen sulfide + Pyruvate + Ammonia (R00782, EC 4.4.1.13). Catalysed by cysteine-S-conjugate beta-lyase: WL1483_1482, malY.
3-Sulfino-L-alanine => 3-Sulfinylpyruvate. 3-Sulfino-L-alanine + 2-Oxoglutarate <=> 3-Sulfinylpyruvate + L-Glutamate (R02619, EC 2.6.1.1). Catalysed by aspartate aminotransferase: aspC (WL1483_3290).
L-Cysteine <=> Mercaptopyruvate. L-Cysteine + 2-Oxoglutarate <=> Mercaptopyruvate + Glutamate (R00896, EC 2.6.1.1). Catalysed by aspartate aminotransferase: aspC.
L-Cysteate <=> 3-Sulfopyruvate. L-Cysteate + 2-Oxoglutarate <=> 3-Sulfopyruvate + L-Glutamate (R02433, EC 2.6.1.1). Catalysed by aspartate aminotransferase: aspC.
L-Cysteine <=> D-Cysteine (R00903, EC 5.1.1.10). Catalysed by amino-acid racemase: ygeA (WL1483_2547).
L-Cystine => Thiocysteine. L-Cystine + H2O <=> Pyruvate + Ammonia + Thiocysteine (R02408, EC 4.4.1.13). Catalysed by cysteine-S-conjugate beta-lyase: WL1483_1482, malY.
L-Serine => Dehydroalanine. L-Serine <=> Dehydroalanine + H2O (R00590, EC 4.3.1.17). Catalysed by L-serine dehydratase: sdaA (WL1483_1785).
O-Phospho-L-serine <=> 3-Phosphonooxypyruvate. O-Phospho-L-serine + 2-Oxoglutarate <=> 3-Phosphonooxypyruvate + L-Glutamate (R04173, EC 2.6.1.52). Catalysed by phosphoserine aminotransferase: serC (WL1483_3496).
3-Phosphonooxypyruvate <=> 3-Phospho-D-glycerate. 3-Phospho-D-glycerate + NAD+ <=> 3-Phosphonooxypyruvate + NADH + H+ (R01513, EC 1.1.1.95). Catalysed by D-3-phosphoglycerate dehydrogenase / 2-oxoglutarate reductase: serA (WL1483_1490), WL1483_3694.
O-Phospho-L-serine => L-Cysteine. O-Phospho-L-serine + Hydrogen sulfide <=> L-Cysteine + Orthophosphate (R07274, EC 2.5.1.47). Catalysed by cysteine synthase: cysK.
L-Methionine S-oxide => L-Methionine. L-Methionine + Thioredoxin disulfide + H2O <=> L-Methionine S-oxide + Thioredoxin (R02025, EC 1.8.4.14). Catalysed by L-methionine (R)-S-oxide reductase: msrC (WL1483_3797).
(2R)-3-Sulfolactate <=> 3-Sulfopyruvate. (2R)-3-Sulfolactate + NAD+ <=> 3-Sulfopyruvate + NADH + H+ (R07136, EC 1.1.1.37). Catalysed by malate dehydrogenase: mdh (WL1483_240).

## Modules complete in this genome
Cysteine biosynthesis, serine => cysteine (M00021)
Methionine biosynthesis, aspartate => homoserine => methionine (M00017)
